# Valine, leucine and isoleucine degradation - Mannheimia granulomatis
KEGG pathway mgra00280
Organism: Mannheimia granulomatis (Prokaryotes > Bacteria > other Gammaproteobacteria > Mannheimia)
Projected from a reference pathway through KEGG orthologs, so not all of it need apply to this organism.
Class: Metabolism > Amino acid metabolism

Reactions:
L-Leucine <=> 4-Methyl-2-oxopentanoate. L-Leucine + 2-Oxoglutarate <=> 4-Methyl-2-oxopentanoate + L-Glutamate (R01090, EC 2.6.1.42). Catalysed by branched-chain amino acid aminotransferase: A4G16_01130.
Enzyme N6-(dihydrolipoyl)lysine => Enzyme N6-(lipoyl)lysine. Enzyme N6-(dihydrolipoyl)lysine + NAD+ <=> Enzyme N6-(lipoyl)lysine + NADH + H+ (R07618, EC 1.8.1.4). Catalysed by dihydrolipoyl dehydrogenase: A4G16_03910.
Acetyl-CoA <=> Acetoacetyl-CoA. 2 Acetyl-CoA <=> CoA + Acetoacetyl-CoA (R00238, EC 2.3.1.9). Catalysed by acetyl-CoA C-acetyltransferase: A4G16_02155.
(S)-3-Hydroxyisobutyrate <=> (S)-Methylmalonate semialdehyde. (S)-3-Hydroxyisobutyrate + NAD+ <=> (S)-Methylmalonate semialdehyde + NADH + H+ (R05066, EC 1.1.1.31). Catalysed by 3-hydroxyisobutyrate dehydrogenase: A4G16_09565.
L-Valine <=> 3-Methyl-2-oxobutanoic acid. L-Valine + 2-Oxoglutarate <=> 3-Methyl-2-oxobutanoic acid + L-Glutamate (R01214, EC 2.6.1.42). Catalysed by branched-chain amino acid aminotransferase: A4G16_01130.
2-Methyl-3-oxopropanoate => Propanoyl-CoA. 2-Methyl-3-oxopropanoate + CoA + NAD+ <=> Propanoyl-CoA + CO2 + NADH + H+ (R00922, EC 1.2.1.27). Catalysed by malonate-semialdehyde dehydrogenase (acetylating) / methylmalonate-semialdehyde dehydrogenase: A4G16_10305.
L-Isoleucine <=> (S)-3-Methyl-2-oxopentanoic acid. L-Isoleucine + 2-Oxoglutarate <=> (S)-3-Methyl-2-oxopentanoic acid + L-Glutamate (R02199, EC 2.6.1.42). Catalysed by branched-chain amino acid aminotransferase: A4G16_01130.

Compounds on the reference map, across all species:
Acetyl-CoA; Thiamin diphosphate; Succinyl-CoA; Propanoyl-CoA; L-Leucine; 3-Methyl-2-oxobutanoic acid; Acetoacetate; L-Valine; 4-Methyl-2-oxopentanoate; Acetoacetyl-CoA; 2-Methyl-3-oxopropanoate; (S)-3-Hydroxy-3-methylglutaryl-CoA; L-Isoleucine; 2-Methylpropanoyl-CoA; (S)-3-Methyl-2-oxopentanoic acid; (S)-Methylmalonyl-CoA; (R)-3-Amino-2-methylpropanoate; (R)-Methylmalonyl-CoA; Methylmalonate; 3-Methylbutanoyl-CoA; 3-Methylcrotonyl-CoA; 3-Methylglutaconyl-CoA; L-3-Aminoisobutanoate; 2-Methylacetoacetyl-CoA; 2-Methylbut-2-enoyl-CoA; 2-Methylprop-2-enoyl-CoA; (2S,3S)-3-Hydroxy-2-methylbutanoyl-CoA; Branched chain fatty acid; 3-Hydroxyisovaleryl-CoA; (S)-3-Hydroxyisobutyryl-CoA; (S)-3-Hydroxyisobutyrate; (S)-Methylmalonate semialdehyde; Enzyme N6-(lipoyl)lysine; Enzyme N6-(dihydrolipoyl)lysine; 3-Methyl-1-hydroxybutyl-ThPP; [Dihydrolipoyllysine-residue (2-methylpropanoyl)transferase] S-(3-methylbutanoyl)dihydrolipoyllysine; 2-Methyl-1-hydroxypropyl-ThPP; [Dihydrolipoyllysine-residue (2-methylpropanoyl)transferase] S-(2-methylpropanoyl)dihydrolipoyllysine; 2-Methyl-1-hydroxybutyl-ThPP; [Dihydrolipoyllysine-residue (2-methylpropanoyl)transferase] S-(2-methylbutanoyl)dihydrolipoyllysine; (S)-2-Methylbutanoyl-CoA; 3-Hydroxyisovalerate

Related pathways:
Citrate cycle (TCA cycle); Pyrimidine metabolism; Valine, leucine and isoleucine biosynthesis; Propanoate metabolism; Terpenoid backbone biosynthesis
